A KEGG organism pathway
Organism: Vescimonas coprocola (Prokaryotes > Bacteria > Clostridia > Vescimonas)
Derived from the reference map by orthology, which does not show that the pathway is active here.

Reaction sequence 1
1. 3-Phospho-D-glycerate => 3-Phosphonooxypyruvate. 3-Phospho-D-glycerate + NAD+ <=> 3-Phosphonooxypyruvate + NADH + H+ (R01513, EC 1.1.1.95). Catalysed by D-3-phosphoglycerate dehydrogenase / 2-oxoglutarate reductase: serA (MM50RIKEN_03030).
2. 3-Phosphonooxypyruvate => O-Phospho-L-serine. O-Phospho-L-serine + 2-Oxoglutarate <=> 3-Phosphonooxypyruvate + L-Glutamate (R04173, EC 2.6.1.52). Catalysed by phosphoserine aminotransferase: MM50RIKEN_03040.
3. O-Phospho-L-serine => L-Serine. O-Phospho-L-serine + H2O <=> L-Serine + Orthophosphate (R00582, EC 3.1.3.3). Catalysed by phosphoserine / homoserine phosphotransferase: thrH (MM50RIKEN_10030).

Reaction sequence 2 (genes listed for only part of it)
1. D-Ribulose 5-phosphate + Formaldehyde => D-arabino-Hex-3-ulose 6-phosphate. Reaction R05338. No gene is listed for this step.
2. D-arabino-Hex-3-ulose 6-phosphate => D-Fructose 6-phosphate. Reaction R05339. No gene is listed for this step.
3. D-Fructose 6-phosphate => D-Fructose 1,6-bisphosphate. ATP + D-Fructose 6-phosphate <=> ADP + D-Fructose 1,6-bisphosphate (R00756, EC 2.7.1.11). Catalysed by 6-phosphofructokinase 1: pfkA (MM50RIKEN_07680); ATP-dependent phosphofructokinase / diphosphate-dependent phosphofructokinase: pfp (MM50RIKEN_07650).
4. D-Fructose 1,6-bisphosphate <=> D-Glyceraldehyde 3-phosphate. D-Fructose 1,6-bisphosphate <=> Glycerone phosphate + D-Glyceraldehyde 3-phosphate (R01068, EC 4.1.2.13). Catalysed by fructose-bisphosphate aldolase, class II: MM50RIKEN_07660.

Further reactions
D-Glycerate => 2-Phospho-D-glycerate. D-Glycerate + ATP <=> 2-Phospho-D-glycerate + ADP (R08572, EC 2.7.1.165). Catalysed by glycerate 2-kinase: MM50RIKEN_19140.
2-Phospho-D-glycerate <=> Phosphoenolpyruvate. 2-Phospho-D-glycerate <=> Phosphoenolpyruvate + H2O (R00658, EC 4.2.1.11). Catalysed by enolase 1/2/3: MM50RIKEN_19130.
Acetate <=> Acetyl phosphate. ATP + Acetate <=> ADP + Acetyl phosphate (R00315, EC 2.7.2.1). Catalysed by acetate kinase: MM50RIKEN_02120.
2-Phospho-D-glycerate <=> 3-Phospho-D-glycerate (R01518, EC 5.4.2.12). Catalysed by 2,3-bisphosphoglycerate-independent phosphoglycerate mutase: gpmI (MM50RIKEN_21480).

Name of this pathway: Methane metabolism - Vescimonas coprocola
KEGG pathway vcop00680
Class: Metabolism > Energy metabolism

Modules complete in this genome
Serine biosynthesis, glycerate-3P => serine (M00020)
